MapMan bin: Carbohydrate metabolism > starch metabolism > degradation > dephosphorylation > phosphoglucan phosphatase (SEX4)
Species: Beta vulgaris subsp. vulgaris
Database: MapMan bin assignment (MapMan store resource 534)
Identifier: 3.2.3.2.1
Parent bin: Carbohydrate metabolism > starch metabolism > degradation > dephosphorylation

Genes assigned to this bin (1):
- bv8_200740_hneu
